Arginine and proline metabolism in Tuber melanosporum (strain Mel28)
Subsystem of Path2Models BMID000000141477, a genome-scale metabolic model of Tuber melanosporum (strain Mel28). It holds 44 reactions and 31 genes.
The model assigns no subsystems; reactions are grouped by the KEGG pathway of their KEGG reaction, so a group may be only a fragment of its pathway. Arrows are two-way because the pipeline did not curate directions.

1. 2-(Nomega-L-arginino)succinate arginine-lyase (fumarate-forming), EC 4.3.2.1
   L-argininium(1+) + fumarate(2-) <=> (N(omega)-L-arginino)succinate(1-)  (intracellular)
   Genes: GSTUM_00006295001

2. L-Citrulline:L-aspartate ligase (AMP-forming), EC 6.3.4.5
   H(+) + diphosphate(3-) + AMP + (N(omega)-L-arginino)succinate(1-) <=> L-citrulline zwitterion + ATP + L-aspartate(1-)  (intracellular)
   Genes: GSTUM_00003467001

3. Carbamoyl-phosphate:L-ornithine carbamoyltransferase, EC 2.1.3.3
   H(+) + L-citrulline zwitterion + phosphate <=> L-ornithinium(1+) + carbamoyl phosphate(2-)  (intracellular)
   Genes: GSTUM_00003888001

4. L-Arginine amidinohydrolase, EC 3.5.3.1
   H2O + L-argininium(1+) <=> L-ornithinium(1+) + urea  (intracellular)
   Genes: GSTUM_00003192001

5. N2-Acetyl-L-ornithine amidohydrolase, EC 3.5.1.14, 3.5.1.16
   H2O + N(2)-acetyl-L-ornithine zwitterion <=> L-ornithinium(1+) + acetate  (intracellular)
   Genes: GSTUM_00002523001 or GSTUM_00005230001

6. N2-Acetyl-L-ornithine:L-glutamate N-acetyltransferase, EC 2.3.1.35
   L-ornithinium(1+) + N-acetyl-L-glutamate(2-) <=> N(2)-acetyl-L-ornithine zwitterion + L-glutamate  (intracellular)
   Genes: GSTUM_00005230001 or GSTUM_00002523001

7. N2-Acetyl-L-ornithine:2-oxoglutarate aminotransferase, EC 2.6.1.11
   2-oxoglutarate + N(2)-acetyl-L-ornithine zwitterion <=> 2-acetamido-5-oxopentanoate + L-glutamate  (intracellular)
   Genes: GSTUM_00008176001

8. N-acetyl-L-glutamate-5-semialdehyde:NADP+ 5-oxidoreductase (phosphrylating), EC 1.2.1.38
   H(+) + N-acetyl-L-gamma-glutamyl phosphate(3-) + NADPH <=> 2-acetamido-5-oxopentanoate + NADP(+) + phosphate  (intracellular)
   Genes: GSTUM_00004655001

9. L-Glutamate:NADP+ oxidoreductase (deaminating), EC 1.4.1.13, 1.4.1.2, 1.4.1.3, 1.4.1.4
   H2O + NADP(+) + L-glutamate <=> H(+) + NH4(+) + 2-oxoglutarate + NADPH  (intracellular)
   Genes: GSTUM_00004021001 or GSTUM_00002450001 or GSTUM_00002451001 or GSTUM_00006745001

10. L-glutamate:NAD+ oxidoreductase (deaminating), EC 1.4.1.2, 1.4.1.3, 1.4.1.4
   H2O + NAD(+) + L-glutamate <=> H(+) + NADH(2-) + NH4(+) + 2-oxoglutarate  (intracellular)
   Genes: GSTUM_00006745001 or GSTUM_00004021001 or GSTUM_00002450001 or GSTUM_00002451001

11. L-Ornithine:2-oxo-acid aminotransferase, EC 2.6.1.13
   L-ornithinium(1+) + 2-oxoglutarate <=> L-glutamic 5-semialdehyde zwitterion + L-glutamate  (intracellular)
   Genes: GSTUM_00009859001

12. L-Glutamate 5-semialdehyde:NAD+ oxidoreductase, EC 1.5.1.12
   H2O + L-glutamic 5-semialdehyde zwitterion + NAD(+) <=> 2 H(+) + NADH(2-) + L-glutamate  (intracellular)
   Genes: GSTUM_00003489001

13. L-Glutamate:ammonia ligase (ADP-forming), EC 6.3.1.2
   H(+) + L-glutamine zwitterion + ADP + phosphate <=> NH4(+) + ATP + L-glutamate  (intracellular)
   Genes: GSTUM_00001013001 or GSTUM_00004641001

14. (S)-1-pyrroline-5-carboxylate:NAD+ oxidoreductase, EC 1.5.1.-, 1.5.1.12
   2 H2O + (S)-1-pyrroline-5-carboxylate + NAD(+) <=> H(+) + NADH(2-) + L-glutamate  (intracellular)
   Genes: GSTUM_00003489001

15. (S)-1-pyrroline-5-carboxylate:NADP+ oxidoreductase, EC 1.5.1.12
   2 H2O + (S)-1-pyrroline-5-carboxylate + NADP(+) <=> H(+) + NADPH + L-glutamate  (intracellular)
   Genes: GSTUM_00003489001

16. acetyl-CoA:L-glutamate N-acetyltransferase, EC 2.1.4.1, 2.3.1.1
   H(+) + CoA + N-acetyl-L-glutamate(2-) <=> acetyl-CoA(4-) + L-glutamate  (intracellular)
   Genes: GSTUM_00002507001 or GSTUM_00005230001

17. L-erythro-4-hydroxyglutamate:2-oxoglutarate aminotransferase, EC 2.6.1.1, 2.6.1.23
   2-oxoglutarate + 4-hydroxy-L-glutamate(1-) <=> L-glutamate + D-4-hydroxy-2-oxoglutarate  (intracellular)
   Genes: GSTUM_00003243001 or GSTUM_00006350001

18. D-Aspartate:2-oxoglutarate aminotransferase, EC 2.6.1.21
   4-hydroxy-L-glutamate(1-) + oxaloacetate <=> D-4-hydroxy-2-oxoglutarate + D-aspartate(1-)  (intracellular)
   Genes: GSTUM_00003243001 or GSTUM_00006350001

19. ATP:L-glutamate 5-phosphotransferase, EC 2.7.2.11
   ATP + L-glutamate <=> L-gamma-glutamyl phosphate(2-) + ADP  (intracellular)
   Genes: GSTUM_00000458001

20. L-glutamate-5-semialdehyde:NADP+ 5-oxidoreductase (phosphorylating), EC 1.2.1.41
   H(+) + L-gamma-glutamyl phosphate(2-) + NADPH <=> L-glutamic 5-semialdehyde zwitterion + NADP(+) + phosphate  (intracellular)
   Genes: GSTUM_00005520001

21. L-Proline:NADP+ 5-oxidoreductase, EC 1.5.1.2
   2 H(+) + (S)-1-pyrroline-5-carboxylate + NADPH <=> L-proline + NADP(+)  (intracellular)
   Genes: GSTUM_00006277001

22. trans-4-Hydroxy-L-proline:NADP+ 5-oxidoreductase, EC 1.5.1.12, 1.5.1.2
   H(+) + H(+) + NADPH + 1-pyrroline-3-hydroxy-5-carboxylate <=> NADP(+) + trans-4-hydroxy-L-proline zwitterion  (intracellular)
   Genes: GSTUM_00006277001

23. trans-4-Hydroxy-L-proline:NAD+ 5-oxidoreductase, EC 1.5.1.12, 1.5.1.2
   H(+) + H(+) + NADH(2-) + 1-pyrroline-3-hydroxy-5-carboxylate <=> NAD(+) + trans-4-hydroxy-L-proline zwitterion  (intracellular)
   Genes: GSTUM_00006277001

24. trans-4-Hydroxy-L-proline:(acceptor) oxidoreductase, EC 1.5.-.-, 1.5.1.12, 1.5.99.8
   H(+) + FADH2 + 1-pyrroline-3-hydroxy-5-carboxylate <=> trans-4-hydroxy-L-proline zwitterion + FAD  (intracellular)
   Genes: GSTUM_00006277001

25. L-Proline:NAD+ 5-oxidoreductase, EC 1.5.1.2, 1.5.99.8
   H(+) + H(+) + NADH(2-) + (S)-1-pyrroline-5-carboxylate <=> L-proline + NAD(+)  (intracellular)
   Genes: GSTUM_00006277001

26. L-1-Pyrroline-3-hydroxy-5-carboxylate:NAD+ oxidoreductase, EC 1.5.1.-, 1.5.1.12
   2 H2O + NAD(+) + 1-pyrroline-3-hydroxy-5-carboxylate <=> H(+) + NADH(2-) + 4-hydroxy-L-glutamate(1-)  (intracellular)
   Genes: GSTUM_00003489001

27. L-1-Pyrroline-3-hydroxy-5-carboxylate:NADP+ oxidoreductase, EC 1.5.1.12
   2 H2O + NADP(+) + 1-pyrroline-3-hydroxy-5-carboxylate <=> H(+) + 4-hydroxy-L-glutamate(1-) + NADPH  (intracellular)
   Genes: GSTUM_00003489001

28. L-erythro-4-Hydroxyglutamate:NAD+ oxidoreductase, EC 1.5.1.12, 1.5.99.8
   H2O + L-4-hydroxyglutamate semialdehyde + NAD(+) <=> 2 H(+) + NADH(2-) + 4-hydroxy-L-glutamate(1-)  (intracellular)
   Genes: GSTUM_00003489001

29. 4-aminobutanal:NAD+ 1-oxidoreductase, EC 1.2.1.-, 1.2.1.19, 1.2.1.3
   H2O + 4-ammoniobutanal + NAD(+) <=> 2 H(+) + NADH(2-) + 4-aminobutanoate  (intracellular)
   Genes: GSTUM_00004330001

30. 4-Aminobutyraldehyde:NAD+ oxidoreductase, EC 1.2.1.3
   H2O + 4-ammoniobutanal + NADP(+) <=> 2 H(+) + 4-aminobutanoate + NADPH  (intracellular)
   Genes: GSTUM_00004330001

31. N4-Acetylaminobutanal:NAD+ oxidoreductase, EC 1.2.1.3
   2 H(+) + NADH(2-) + 4-acetamidobutanoate <=> 4-acetamidobutanal + H2O + NAD(+)  (intracellular)
   Genes: GSTUM_00004330001

32. L-proline:(acceptor) oxidoreductase, EC 1.5.99.8
   H(+) + AH2 + (S)-1-pyrroline-5-carboxylate <=> L-proline + an oxidized electron acceptor  (intracellular)
   Genes: GSTUM_00006277001

33. L-Glutamine amidohydrolase, EC 1.4.1.13, 1.4.7.1, 3.5.1.2, 3.5.1.38, 4.3.3.6, 6.3.5.4, 6.3.5.5
   H2O + L-glutamine zwitterion <=> NH4(+) + L-glutamate  (intracellular)
   Genes: GSTUM_00001013001 or GSTUM_00004641001

34. Urea amidohydrolase, EC 3.5.1.5
   2 H(+) + urea + H2O <=> CO(2) + 2 NH4(+)  (intracellular)
   Genes: GSTUM_00005102001

35. S-adenosyl-L-methionine carboxy-lyase [(5-deoxy-5-adenosyl)(3-aminopropyl)methylsulfonium-forming], EC 4.1.1.50
   H(+) + S-adenosyl-L-methionine <=> CO(2) + S-adenosylmethioninaminium  (intracellular)
   Genes: GSTUM_00011721001

36. S-adenosylmethioninamine:putrescine 3-aminopropyltransferase, EC 2.5.1.16
   H(+) + spermidine(3+) + 5'-S-methyl-5'-thioadenosine <=> putrescine + S-adenosylmethioninaminium  (intracellular)
   Genes: GSTUM_00008875001

37. S-adenosylmethioninamine:spermidine 3-aminopropyltransferase, EC 2.5.1.16, 2.5.1.22
   H(+) + 5'-S-methyl-5'-thioadenosine + spermine(4+) <=> spermidine(3+) + S-adenosylmethioninaminium  (intracellular)
   Genes: GSTUM_00008875001

38. Agmatine amidinohydrolase, EC 3.5.3.11
   H2O + agmatinium(2+) <=> urea + putrescine  (intracellular)
   Genes: GSTUM_00010778001 or GSTUM_00010907001

39. L-ornithine carboxy-lyase (putrescine-forming), EC 4.1.1.17
   H(+) + L-ornithinium(1+) <=> putrescine + CO(2)  (intracellular)
   Genes: GSTUM_00011982001

40. 4-Guanidinobutanamide amidohydrolase, EC 3.5.1.4
   H2O + 4-guanidiniumylbutanamide(1+) <=> 4-guanidinobutanoic acid zwitterion + NH4(+)  (intracellular)
   Genes: GSTUM_00008844001

41. N-acetyl-L-citrulline amidohydrolase, EC 3.5.1.16, 3.5.1.-
   H2O + N-acetyl-L-citrullinate <=> L-citrulline zwitterion + acetate  (intracellular)
   Genes: GSTUM_00002523001

42. ATP:N-acetyl-L-glutamate 5-phosphotransferase, EC 2.7.2.8
   ATP + N-acetyl-L-glutamate(2-) <=> N-acetyl-L-gamma-glutamyl phosphate(3-) + ADP  (intracellular)
   Genes: GSTUM_00004655001

43. D-Proline:oxygen oxidoreductase, EC 1.4.3.3
   H(+) + hydrogen peroxide + 1-pyrroline-2-carboxylate <=> dioxygen + D-proline zwitterion  (intracellular)
   Genes: GSTUM_00002749001

44. cis-4-Hydroxy-D-proline:oxygen oxidoreductase (deaminating), EC 1.4.3.3
   H(+) + 4-hydroxy-1-pyrroline-2-carboxylate + hydrogen peroxide <=> cis-4-hydroxy-D-proline zwitterion + dioxygen  (intracellular)
   Genes: GSTUM_00002749001

Genes: GSTUM_00005102001, GSTUM_00003467001, GSTUM_00006295001, GSTUM_00006745001, GSTUM_00004021001, GSTUM_00002450001, GSTUM_00002451001, GSTUM_00001013001, GSTUM_00004641001, GSTUM_00003489001, GSTUM_00008875001, GSTUM_00011721001, GSTUM_00003888001, GSTUM_00003192001, GSTUM_00002507001, GSTUM_00005230001, GSTUM_00004655001, GSTUM_00008176001, GSTUM_00002523001, GSTUM_00009859001, GSTUM_00006277001, GSTUM_00002749001, GSTUM_00003243001, GSTUM_00006350001, GSTUM_00008844001, GSTUM_00010778001, GSTUM_00010907001, GSTUM_00011982001, GSTUM_00000458001, GSTUM_00005520001, GSTUM_00004330001